A KEGG organism pathway
Organism: Lachancea thermotolerans (Eukaryotes > Fungi > Ascomycetes > Saccharomycetes)
The steps and any description are KEGG's general ones. This genome's genes are matched to them by orthology.

## Genes
  SNR19 (KLTH0B08184r): U1 RNA [K14276]
  SNR20 (KLTH0H06138r): U2 RNA [K14277]
  SNR14 (KLTH0F13288r): U4 RNA [K14278]
  SNR7 (KLTH0C01914r): U5 RNA [K14279]
  SNR6 (KLTH0G12804r): U6 RNA [K14280]
  KLTH0G12584g: mRNA splicing protein MSL5 [K13095]
  KLTH0E16302g: KLTH0E16302p [K12836]
  KLTH0B04312g: KLTH0B04312p [K12837]
  KLTH0H05852g: DEAD-box RNA helicase PRP5 [K12811; EC 5.6.2.7]
  KLTH0H15686g: ATP-dependent RNA helicase SUB2 [K12812; EC 5.6.2.7]
  KLTH0E10890g: mRNA splicing protein PRP28 [K12858; EC 5.6.2.7]
  KLTH0G14278g: ATP-dependent RNA helicase BRR2 [K12854; EC 5.6.2.6]
  KLTH0F04598g: U5 snRNP GTPase SNU114 [K12853]
  KLTH0A05918g: DEAH-box RNA-dependent ATPase PRP2 [K12814; EC 5.6.2.6]
  KLTH0G02618g: KLTH0G02618p [K28512]
  KLTH0F03212g: U2-type spliceosomal complex subunit CWC25 [K28450]
  KLTH0D05720g: mRNA splicing protein YJU2 [K28527]
  KLTH0F17974g: DEAH-box RNA helicase PRP16 [K12815; EC 5.6.2.6]
  KLTH0F16192g: KLTH0F16192p [K12816]
  KLTH0E08668g: mRNA splicing protein PRP18 [K12817]
  KLTH0G14630g: mRNA splicing protein SLU7 [K12819]
  KLTH0F13772g: DEAH-box ATP-dependent RNA helicase PRP22 [K12818; EC 5.6.2.6]
  KLTH0H06204g: DEAH-box ATP-dependent RNA helicase PRP43 [K12820; EC 5.6.2.6]
  KLTH0G01804g: mRNA splicing protein SMB1 [K11086]
  KLTH0C08382g: mRNA splicing protein SMD1 [K11087]
  KLTH0G15246g: mRNA splicing protein SMD2 [K11096]
  KLTH0G11396g: mRNA splicing protein SMD3 [K11088]
  KLTH0G03102g: mRNA splicing protein SME1 [K11097]
  KLTH0A00770g: mRNA splicing protein SMX3 [K11098]
  KLTH0A02970g: mRNA splicing protein SMX2 [K11099]
  KLTH0A04554g: U1 snRNP complex subunit SNP1 [K11093]
  KLTH0H07106g: KLTH0H07106p [K11095]
  KLTH0C00924g: KLTH0C00924p [K12821]
  KLTH0D09328g: DEAD-box ATP-dependent RNA helicase DBP2 [K12823; EC 5.6.2.7]
  KLTH0H03806g: U2 snRNP complex subunit LEA1 [K11092]
  KLTH0F03498g: KLTH0F03498p [K12825]
  KLTH0C08668g: KLTH0C08668p [K12826]
  KLTH0C08888g: SF3a splicing factor complex subunit PRP9 [K12827]
  KLTH0B08866g: U2 snRNP complex subunit HSH155 [K12828]
  KLTH0H15202g: U2 snRNP complex subunit CUS1 [K12829]
  KLTH0C02904g: U2 snRNP complex subunit RSE1 [K12830]
  KLTH0E14036g: U2 snRNP complex subunit HSH49 [K12831]
  KLTH0B05764g: U2 snRNP complex subunit YSF3 [K12832]
  KLTH0F11022g: U2 snRNP complex subunit RDS3 [K12834]
  KLTH0H08008g: Sm-like protein LSM2 [K12621]
  KLTH0D16082g: U4/U6-U5 snRNP complex subunit LSM3 [K12622]
  KLTH0C06248g: U6 snRNA complex subunit LSM4 [K12623]
  KLTH0H07612g: RNA-binding protein LSM5 [K12624]
  KLTH0F15620g: U4/U6-U5 snRNP complex subunit LSM6 [K12625]
  KLTH0B05896g: Sm-like protein LSM7 [K12626]
  KLTH0B01408g: U4/U6-U5 snRNP complex subunit LSM8 [K12627]
  KLTH0G05610g: U4/U6-U5 snRNP complex subunit PRP3 [K12843]
  KLTH0A00880g: U4/U6-U5 snRNP complex subunit PRP4 [K12662]
  KLTH0F12034g: U4/U6-U5 snRNP complex subunit PRP31 [K12844]
  KLTH0H14410g: RNA binding protein SNU13 [K12845]
  KLTH0C07458g: U4/U6-U5 snRNP complex subunit PRP6 [K12855]
  KLTH0H00726g: U4/U6-U5 snRNP complex subunit PRP8 [K12856]
  KLTH0H02508g: KLTH0H02508p [K12857]
  KLTH0F11638g: U4/U6-U5 snRNP complex subunit DIB1 [K12859]
  KLTH0B07062g: KLTH0B07062p [K12846]
  KLTH0A02046g: mRNA splicing protein SAD1 [K12847]
  KLTH0H15312g: U4/U6-U5 snRNP complex subunit SNU66 [K11984]
  KLTH0F10186g: U4/U6-U5 snRNP complex subunit SNU23 [K12848]
  KLTH0C08360g: U4/U6-U5 snRNP complex subunit PRP38 [K12851]
  KLTH0E05896g: E3 ubiquitin-protein ligase PRP19 [K10599; EC 2.3.2.27]
  KLTH0D12452g: KLTH0D12452p [K12860]
  KLTH0D11132g: mRNA splicing protein PRP46 [K12862]
  KLTH0B07744g: Hsp70 family ATPase SSB2 [K03283]
  KLTH0C06556g: Hsp70 family ATPase SSA3 [K03283]
  KLTH0H08448g: KLTH0H08448p [K03283]
  KLTH0D01892g: mRNA splicing protein PRP45 [K06063]
  KLTH0G03520g: mRNA splicing protein SYF1 [K12867]
  KLTH0F14784g: KLTH0F14784p [K12868]
  KLTH0G12562g: KLTH0G12562p [K12869]
  KLTH0C03256g: KLTH0C03256p [K12870]
  KLTH0E12892g: KLTH0E12892p [K12871]
  KLTH0C05280g: KLTH0C05280p [K12872]
  KLTH0A06512g: U2 snRNP complex subunit BUD31 [K12873]
  KLTH0E07040g: KLTH0E07040p [K13106]
  KLTH0F13442g: U2 snRNP complex subunit IST3 [K13107]
  KLTH0G07788g: KLTH0G07788p [K13108]
  KLTH0C07964g: ATP-dependent RNA helicase FAL1 [K13025; EC 5.6.2.7]
  KLTH0B05786g: KLTH0B05786p [K12879]
  KLTH0F02948g: KLTH0F02948p [K12880]
  KLTH0F15466g: RNA-binding protein YRA1 [K12881]
  KLTH0E09130g: KLTH0E09130p [K12882]
  KLTH0H05214g: nuclear cap-binding protein subunit CBC2 [K12883]

This pathway is Spliceosome - Lachancea thermotolerans.
KEGG pathway lth03040
Class: Genetic Information Processing > Transcription
